# dtn
Organism: Drosophila melanogaster

Ligands in cell-cell communication lists:
BthD (Selenoprotein BthD): listed by FlyPhoneDB2; other; low rank; prediction
Drs (Drosomycin): listed by FlyPhoneDB2; other; low rank; prediction
alphaTry (Trypsin alpha): listed by FlyPhoneDB2; other; moderate rank; prediction
deltaTry (Trypsin delta): listed by FlyPhoneDB2; other; moderate rank; prediction